Pyruvate fermentation in Slackia equolifaciens

Class: Fermentation. Proteins placed by automatic annotation (unreviewed entries).

Sub-pathway: formate from pyruvate
Step 1 of 1: formate C-acetyltransferase (EC 2.3.1.54). Genes: pflB (DMP06_01395, A0A3N0B500)
  formate + acetyl-CoA = pyruvate + CoA [RHEA:11844]
